Organism: Mus musculus (translated from human by orthology)

Regulation collected from pathway and interaction resources:
- Ar (Androgen receptor) regulates transcription of [this gene product] [HTRIdb; PMID 20610535]
- Creb1 (Cyclic AMP-responsive element-binding protein 1) represses transcription of [this gene product] [TFactS; PMID 14973073]
- Foxo1 (Forkhead box protein O1) induces transcription of [this gene product] [ExTRI, NTNU.Curated; PMID 21501655]
- Smad3 (SMAD family member 3) induces transcription of [this gene product] [ExTRI, NTNU.Curated; PMID 23261458]

Target: Angptl2
Identifier: Q9R045
Protein name: Angiopoietin-related protein 2